Organism: Oryza alta
Source: MapMan bin assignment (PLAZA 5.0)

Typical 2-Cys (4):
GWHGAZTO018888, GWHGAZTO029487, GWHGAZTO070498, GWHGAZTO079188

Atypical 2-Cys (2):
GWHGAZTO037330, GWHGAZTO086196

1-Cys (3):
GWHGAZTO045211, GWHGAZTO045213, GWHGAZTO092756

Type-2 (8):
GWHGAZTO004363, GWHGAZTO016953, GWHGAZTO039706, GWHGAZTO040199, GWHGAZTO054345, GWHGAZTO056705, GWHGAZTO068692, GWHGAZTO088466

MapMan bin: Redox homeostasis > thiol-based redox regulation > peroxiredoxin activities
Identifier: 10.4.2
Parent bin: Redox homeostasis > thiol-based redox regulation
Child terms with annotated genes: Redox homeostasis > thiol-based redox regulation > peroxiredoxin activities > typical 2-Cys peroxiredoxin (2-CysPrx) (4); Redox homeostasis > thiol-based redox regulation > peroxiredoxin activities > atypical 2-Cys peroxiredoxin (PrxQ) (2); Redox homeostasis > thiol-based redox regulation > peroxiredoxin activities > 1-Cys peroxiredoxin (1-CysPrx) (3); Redox homeostasis > thiol-based redox regulation > peroxiredoxin activities > type-2 peroxiredoxin (PrxII) (8)
